Glycogen biosynthesis in Halovulum marinum

Class: Glycan biosynthesis. Proteins placed by automatic annotation (unreviewed entries).

Member: glucose-1-phosphate adenylyltransferase (EC 2.7.7.27). Genes: glgC (GE300_03485, A0A6L5YXU5)
  alpha-D-glucose 1-phosphate + ATP + H(+) = ADP-alpha-D-glucose + diphosphate [RHEA:12120]
Member: starch synthase (EC 2.4.1.21). Genes: glgA (GE300_03490, A0A6L5YWD5)
  [(1->4)-alpha-D-glucosyl](n) + ADP-alpha-D-glucose = [(1->4)-alpha-D-glucosyl](n+1) + ADP + H(+) [RHEA:18189]
Other members. Genes: glgB (GE300_03480, A0A6L5YWI1)
